Organism: Zea mays

Ligands in cell-cell communication lists:
- A0A317Y9G5: listed by PlantPhoneDB; from orthologs
- LOC103631704: listed by PlantPhoneDB; from orthologs

Receptor: A0A3L6ER79